altered surfactant homeostasis pathway
Ictidomys tridecemlineatus, Rat Genome Database Pathway Ontology annotations

A surfactant homeostatic pathway that deviates from what its normal course should be. Mutations in surfactant proteins and in ABCA3 - a member of the ABC transporters have been implicated in the altered pathway and associated with conditions such as Respiratory Distress Syndrome (RDS) in newborns and lung diseases in infants.

Identifier: PW:0000424
Parent terms: is a altered homeostasis pathway; is a surfactant homeostasis pathway
Evidence codes: ISO sequence orthology

Genes annotated directly (1):
- Abca3 (ATP binding cassette subfamily A member 3): ISO PMID:15985750
